Tetrahydrofolylpolyglutamate biosynthesis in Umbelopsis vinacea

Class: Cofactor biosynthesis. Proteins placed by automatic annotation (unreviewed entries).

Member: tetrahydrofolate synthase (EC 6.3.2.17). Genes: INT44_009186 (A0A8H7Q3V7), INT44_005945 (A0A8H7UL84)
  (6S)-5,6,7,8-tetrahydrofolyl-(gamma-L-Glu)(n) + L-glutamate + ATP = (6S)-5,6,7,8-tetrahydrofolyl-(gamma-L-Glu)(n+1) + ADP + phosphate + H(+) [RHEA:10580]
